Limonene and pinene degradation - Azotobacter chroococcum
KEGG pathway acx00903
Organism: Azotobacter chroococcum (Prokaryotes > Bacteria > other Gammaproteobacteria > Azotobacter)
Derived from the reference map by orthology, which does not show that the pathway is active here.
Class: Metabolism > Metabolism of terpenoids and polyketides

## Genes
Achr_20990: Enoyl-CoA hydratase/isomerase family protein [K01692; EC 4.2.1.17]
Achr_31480: Enoyl-CoA hydratase/isomerase family protein [K01692; EC 4.2.1.17]
Achr_26410: Multifunctional fatty acid oxidation complex subunit alpha [K01825; EC 1.1.1.35, 4.2.1.17, 5.1.2.3, 5.3.3.8]
fadB (Achr_28400): Multifunctional fatty acid oxidation complex subunit alpha [K01825; EC 1.1.1.35, 4.2.1.17, 5.1.2.3, 5.3.3.8]
